Clusters of the STRING functional association network
Organism: Bacillus glycinifermentans
Each line gives the genes, then the name.

BGLY_1247, BGLY_1631, BGLY_2490, BGLY_2491, BGLY_2492, BGLY_2493 -> Mixed, incl. Spore germination protein GerPC, and Hsp20/alpha crystallin family
BGLY_0997, BGLY_0998, BGLY_0999, cotD, BGLY_2614, BGLY_2615, yprB1, BGLY_2617, yprB2, yprB3, BGLY_2740, BGLY_2741, BGLY_3578, yttB, BGLY_3580, BGLY_3581, BGLY_3583 -> Mixed, incl. Nucleotide-excision repair, and DDE transposase sub-family
BGLY_0997, BGLY_0998, BGLY_0999, BGLY_2740, BGLY_2741, BGLY_3578, yttB, BGLY_3580, BGLY_3581, BGLY_3583 -> Mixed, incl. DDE transposase sub-family, and Sporulation lipoprotein YhcN/YlaJ
BGLY_3578, yttB, BGLY_3580, BGLY_3581, BGLY_3583 -> Mixed, incl. Tetracycline resistance protein TetA/multidrug resistance protein MdtG
cotD, BGLY_2614, BGLY_2615, yprB1, BGLY_2617, yprB2, yprB3 -> Mixed, incl. Nucleotide-excision repair, and Inner spore coat protein D
BGLY_0294, BGLY_0295, BGLY_0296, BGLY_0297, BGLY_0298, BGLY_0299, BGLY_0300, BGLY_2215, BGLY_2216, BGLY_2217, BGLY_2220, BGLY_2221, BGLY_3124, BGLY_3294, BGLY_3295, BGLY_3296, BGLY_3297, BGLY_3298, BGLY_3299, yvrD -> Mixed, incl. Phosphotransferase enzyme family, and LXG domain of WXG superfamily
BGLY_0294, BGLY_0295, BGLY_0296, BGLY_0297, BGLY_0298, BGLY_0299, BGLY_0300, BGLY_3124, BGLY_3294, BGLY_3295, BGLY_3296, BGLY_3297, BGLY_3298, BGLY_3299, yvrD -> Mixed, incl. Phosphotransferase enzyme family, and LXG domain of WXG superfamily
BGLY_3294, BGLY_3295, BGLY_3296, BGLY_3297, BGLY_3298, BGLY_3299 -> Mixed, incl. LXG domain of WXG superfamily, and SMI1 / KNR4 family
BGLY_0294, BGLY_0295, BGLY_0296, BGLY_0297, BGLY_0298, BGLY_0299, BGLY_0300 -> Mixed, incl. Phosphotransferase enzyme family, and Aminopeptidase activity
BGLY_2215, BGLY_2216, BGLY_2217, BGLY_2220, BGLY_2221 -> Mixed, incl. AAA domain, and Protein of unknown function (DUF3221)
BGLY_0490, BGLY_0491, BGLY_0492, BGLY_0493, BGLY_0543, BGLY_0544, BGLY_0545, BGLY_0603, BGLY_0604, ydgF1, BGLY_0607, BGLY_0608, BGLY_0836, BGLY_0837, BGLY_1689, BGLY_1690, BGLY_1779, BGLY_1780, BGLY_1891, BGLY_1892, BGLY_2640, BGLY_2641, BGLY_2852, BGLY_2853, BGLY_2905, BGLY_2906, BGLY_3040, BGLY_3041, BGLY_3406, BGLY_3407, BGLY_3408, BGLY_3477, BGLY_3478, BGLY_3519, BGLY_3520, ccpA, BGLY_3869, BGLY_3870, BGLY_3871, BGLY_3872, mrgA, BGLY_3874, BGLY_3875, BGLY_4403, BGLY_4405, BGLY_4406 -> DNA integration, and Transposition
BGLY_0490, BGLY_0491, BGLY_0492, BGLY_0493, BGLY_0543, BGLY_0544, BGLY_0545, BGLY_0603, BGLY_0604, ydgF1, BGLY_0607, BGLY_0608, BGLY_0836, BGLY_0837, BGLY_1689, BGLY_1690, BGLY_1779, BGLY_1780, BGLY_1891, BGLY_1892, BGLY_2640, BGLY_2641, BGLY_2852, BGLY_2853, BGLY_2905, BGLY_2906, BGLY_3040, BGLY_3041, BGLY_3406, BGLY_3407, BGLY_3408, BGLY_3477, BGLY_3478, BGLY_3519, BGLY_3520, ccpA, BGLY_4403, BGLY_4405, BGLY_4406 -> DNA integration, and Transposition
BGLY_0543, BGLY_0544, BGLY_0545, BGLY_0836, BGLY_0837, BGLY_1689, BGLY_1690, BGLY_1779, BGLY_1780, BGLY_1891, BGLY_1892, BGLY_2640, BGLY_2641, BGLY_2852, BGLY_2853, BGLY_2905, BGLY_2906, BGLY_3040, BGLY_3041, BGLY_3406, BGLY_3407, BGLY_3408, BGLY_3477, BGLY_3478, BGLY_3519, BGLY_3520, ccpA, BGLY_4403, BGLY_4405, BGLY_4406 -> DNA integration, and Transposition
BGLY_0836, BGLY_0837, BGLY_1689, BGLY_1690, BGLY_1779, BGLY_1780, BGLY_1891, BGLY_1892, BGLY_2640, BGLY_2641, BGLY_2852, BGLY_2853, BGLY_2905, BGLY_2906, BGLY_3040, BGLY_3041, BGLY_3477, BGLY_3478, BGLY_3519, BGLY_3520, ccpA, BGLY_4403, BGLY_4405, BGLY_4406 -> DNA integration, and Transposition
BGLY_0836, BGLY_0837, BGLY_1689, BGLY_1690, BGLY_1779, BGLY_1780, BGLY_1891, BGLY_1892, BGLY_2640, BGLY_2641, BGLY_2852, BGLY_2853, BGLY_2905, BGLY_2906, BGLY_3040, BGLY_3041, BGLY_3477, BGLY_3478 -> DNA integration, and Transposition
BGLY_0836, BGLY_0837, BGLY_1689, BGLY_1690, BGLY_1779, BGLY_1780, BGLY_2852, BGLY_2853, BGLY_3040, BGLY_3041, BGLY_3477, BGLY_3478 -> DNA integration, and Transposition
BGLY_1779, BGLY_1780, BGLY_2852, BGLY_2853, BGLY_3040, BGLY_3041 -> DDE transposase retroviral integrase sub-family, and Transposition
BGLY_0603, BGLY_0604, ydgF1, BGLY_0607, BGLY_0608 -> Mixed, incl. Amino acid permease, conserved site, and Glycosyltransferase 2-like
BGLY_3869, BGLY_3870, BGLY_3871, BGLY_3872, mrgA, BGLY_3874, BGLY_3875 -> Mixed, incl. Ferric iron binding, and Peptidase M32, carboxypeptidase Taq
BGLY_2024, BGLY_2025, BGLY_2026, BGLY_2027, BGLY_2029, BGLY_2030, BGLY_2031 -> Mostly uncharacterized, incl. YopX protein
BGLY_1521, BGLY_1522, BGLY_1523, BGLY_1524, BGLY_1973, BGLY_1976, BGLY_1977, BGLY_1978, BGLY_1979, BGLY_1980, BGLY_1981, BGLY_1982, BGLY_1983, BGLY_1984, BGLY_1985, BGLY_1986, BGLY_1987, BGLY_1988, BGLY_1989, BGLY_1990, BGLY_1991, BGLY_1992, BGLY_1993, BGLY_1994, BGLY_1995, BGLY_1996, BGLY_1997, BGLY_1998, BGLY_1999, BGLY_2000, BGLY_2001, BGLY_2002, BGLY_2003, BGLY_2004, BGLY_2005, BGLY_2006, BGLY_2007, BGLY_2008, BGLY_2009, BGLY_2010, BGLY_2011, BGLY_2012, BGLY_2014, BGLY_2015, BGLY_2016, BGLY_2017, BGLY_2018, BGLY_2019, BGLY_2020, BGLY_2281, BGLY_2282, BGLY_2283 -> Mostly uncharacterized, incl. Integrase-like, catalytic domain superfamily, and DNA strand exchange activity
BGLY_1973, BGLY_1976, BGLY_1977, BGLY_1978, BGLY_1979, BGLY_1980, BGLY_1981, BGLY_1982, BGLY_1983, BGLY_1984, BGLY_1985, BGLY_1986, BGLY_1987, BGLY_1988, BGLY_1989, BGLY_1990, BGLY_1991, BGLY_1992, BGLY_1993, BGLY_1994, BGLY_1995, BGLY_1996, BGLY_1997, BGLY_1998, BGLY_1999, BGLY_2000, BGLY_2001, BGLY_2002, BGLY_2003, BGLY_2004, BGLY_2005, BGLY_2006, BGLY_2007, BGLY_2008, BGLY_2009, BGLY_2010, BGLY_2011, BGLY_2012, BGLY_2014, BGLY_2015, BGLY_2016, BGLY_2017, BGLY_2018, BGLY_2019, BGLY_2020 -> Mostly uncharacterized, incl. Integrase-like, catalytic domain superfamily, and DNA strand exchange activity
BGLY_1991, BGLY_1992, BGLY_1993, BGLY_1994, BGLY_1995, BGLY_1996, BGLY_1997, BGLY_1998, BGLY_1999, BGLY_2000, BGLY_2001, BGLY_2002, BGLY_2003, BGLY_2004, BGLY_2005, BGLY_2006, BGLY_2007, BGLY_2008, BGLY_2009, BGLY_2010, BGLY_2011, BGLY_2012, BGLY_2014, BGLY_2015, BGLY_2016, BGLY_2017, BGLY_2018, BGLY_2019, BGLY_2020 -> Mostly uncharacterized, incl. Integrase-like, catalytic domain superfamily, and DNA strand exchange activity
BGLY_2005, BGLY_2006, BGLY_2007, BGLY_2008, BGLY_2009, BGLY_2010, BGLY_2011, BGLY_2012, BGLY_2014, BGLY_2015, BGLY_2016 -> Uncharacterized
BGLY_2011, BGLY_2012, BGLY_2014, BGLY_2015, BGLY_2016 -> Uncharacterized
BGLY_1991, BGLY_1992, BGLY_1993, BGLY_1994, BGLY_1995, BGLY_1996, BGLY_1997, BGLY_1998, BGLY_1999, BGLY_2000, BGLY_2001, BGLY_2002, BGLY_2003, BGLY_2004 -> Mixed, incl. Integrase-like, catalytic domain superfamily, and DNA strand exchange activity
BGLY_2000, BGLY_2001, BGLY_2002, BGLY_2003, BGLY_2004 -> Mixed, incl. Phage integrase, N-terminal SAM-like domain, and Integrase-like, catalytic domain superfamily
BGLY_1993, BGLY_1994, BGLY_1995, BGLY_1996, BGLY_1997 -> Mixed, incl. DNA strand exchange activity
BGLY_1976, BGLY_1977, BGLY_1978, BGLY_1979, BGLY_1980, BGLY_1981, BGLY_1982, BGLY_1983, BGLY_1984, BGLY_1985, BGLY_1986, BGLY_1987, BGLY_1988, BGLY_1989, BGLY_1990 -> Mostly uncharacterized, incl. Cro/C1-type helix-turn-helix domain
BGLY_1983, BGLY_1984, BGLY_1985, BGLY_1986, BGLY_1987, BGLY_1988, BGLY_1989, BGLY_1990 -> Mostly uncharacterized, incl. Cro/C1-type helix-turn-helix domain
BGLY_1751, ylmE, sepF, BGLY_1754, ylmH -> Mixed, incl. Thylakoid, and Adenosine deaminase activity
BGLY_1976, BGLY_1977, BGLY_1978, BGLY_1979, BGLY_1980, BGLY_1981, BGLY_1982 -> Uncharacterized
BGLY_1925, BGLY_1926, BGLY_1927, BGLY_1928, BGLY_1929, BGLY_1930, BGLY_1931 -> Mostly uncharacterized, incl. Protein of unknown function (DUF3139)
BGLY_0933, BGLY_0934, BGLY_0935, BGLY_0936, BGLY_0937 -> Uncharacterized
BGLY_2204, BGLY_2205, BGLY_2206, BGLY_2207, BGLY_2208 -> Mixed, incl. Tetratricopeptide repeats
minD, minC, mreD, mreC, mreB -> Cell morphogenesis, and Cell septum
dacA, pbpF, ponA, dacB, dacF -> Peptidase S11, D-Ala-D-Ala carboxypeptidase A, C-terminal, and Transglycosylase
BGLY_0046, BGLY_0222, cwlO, BGLY_1039, BGLY_1612, BGLY_2445, BGLY_2515, BGLY_2718, BGLY_3210, ctpB, BGLY_4161, ftsX, ftsE, BGLY_4165, BGLY_4218 -> Mixed, incl. Bacterial SH3 domain homologues, and NlpC/P60 family
BGLY_0046, BGLY_0222, cwlO, BGLY_1039, BGLY_1612, BGLY_2445, BGLY_2515, BGLY_2718, BGLY_3210, BGLY_4218 -> Bacterial SH3 domain homologues, and NlpC/P60 family
BGLY_0046, cwlO, BGLY_1039, BGLY_2515, BGLY_2718 -> NlpC/P60 family, and 3D domain
